# Selenocompound metabolism - Avibacterium paragallinarum
KEGG pathway apag00450
Organism: Avibacterium paragallinarum (Prokaryotes > Bacteria > other Gammaproteobacteria > Avibacterium)
The steps and any description are KEGG's general ones. This genome's genes are matched to them by orthology.
Class: Metabolism > Metabolism of other amino acids

[Reactions]
  L-Seryl-tRNA(Sec) + Selenophosphoric acid => L-Selenocysteinyl-tRNA(Sec). L-Seryl-tRNA(Sec) + Selenophosphoric acid <=> L-Selenocysteinyl-tRNA(Sec) + Orthophosphate (R08219, EC 2.9.1.1). Catalysed by L-seryl-tRNA(Ser) seleniumtransferase: EIA51_11140.
  L-Selenocysteine => L-Selenocystathionine. O-Phosphorylhomoserine + L-Selenocysteine <=> L-Selenocystathionine + Orthophosphate (R04944, EC 2.5.1.48). Catalysed by cystathionine gamma-synthase: EIA51_08890.
  L-Selenocystathionine => Selenohomocysteine. L-Selenocystathionine + H2O <=> Selenohomocysteine + Ammonia + Pyruvate (R04941, EC 4.4.1.13). Catalysed by cysteine-S-conjugate beta-lyase: EIA51_00190.
  Selenohomocysteine => L-Selenomethionine. Selenohomocysteine + 5-Methyltetrahydropteroyltri-L-glutamate <=> L-Selenomethionine + Tetrahydropteroyltri-L-glutamate (R09365, EC 2.1.1.14). Catalysed by 5-methyltetrahydropteroyltriglutamate--homocysteine methyltransferase: EIA51_08140.
  L-Selenomethionine => Selenomethionyl-tRNA(Met). ATP + L-Selenomethionine + tRNA(Met) <=> AMP + Diphosphate + Selenomethionyl-tRNA(Met) (R04773, EC 6.1.1.10). Catalysed by methionyl-tRNA synthetase: EIA51_04405.
  L-Selenocysteine => L-Selenocystathionine. O-Succinyl-L-homoserine + L-Selenocysteine <=> L-Selenocystathionine + Succinate (R04946, EC 2.5.1.48). Catalysed by cystathionine gamma-synthase: EIA51_08890.
  Selenite => Hydrogen selenide. Hydrogen selenide + 3 NADP+ + 3 H2O <=> Selenite + 3 NADPH + 5 H+ (R03596, EC 1.8.1.9). Catalysed by thioredoxin reductase (NADPH): trxB (EIA51_06535).
  Methylselenic acid => Methaneselenol. 2 NADPH + 2 H+ + Methylselenic acid <=> 2 NADP+ + 2 H2O + Methaneselenol (R09372, EC 1.8.1.9). Catalysed by thioredoxin reductase (NADPH): trxB.
